Organism: Akkermansia muciniphila ATCC BAA-835. Proteins placed by automatic annotation (unreviewed entries).

Sub-pathway: iminoaspartate from L-aspartate (oxidase route)
Step 1 of 1: L-aspartate oxidase (EC 1.4.3.16). Genes: Amuc_1079 (B2UR20)
  L-aspartate + O2 = iminosuccinate + H2O2 [RHEA:25876]

Sub-pathway: quinolinate from iminoaspartate
Step 1 of 1: quinolinate synthase (EC 2.5.1.72). Genes: Amuc_2150 (B2UPT0)
  iminosuccinate + dihydroxyacetone phosphate = quinolinate + phosphate + 2 H2O + H(+) [RHEA:25888]

Sub-pathway: nicotinate D-ribonucleotide from quinolinate
Step 1 of 1: nicotinate-nucleotide diphosphorylase (carboxylating) (EC 2.4.2.19). Genes: Amuc_1263 (B2URK3)
  nicotinate beta-D-ribonucleotide + CO2 + diphosphate = quinolinate + 5-phospho-alpha-D-ribose 1-diphosphate + 2 H(+) [RHEA:12733]

Sub-pathway: deamido-NAD(+) from nicotinate D-ribonucleotide
Step 1 of 1: nicotinate-nucleotide adenylyltransferase (EC 2.7.7.18). Genes: nadD (Amuc_0390, B2UNB7)
  nicotinate beta-D-ribonucleotide + ATP + H(+) = deamido-NAD(+) + diphosphate [RHEA:22860]

Sub-pathway: NAD(+) from deamido-NAD(+) (L-Gln route)
Step 1 of 1: NAD(+) synthase (glutamine-hydrolyzing) (EC 6.3.5.1). Genes: nadE (Amuc_0620, B2UPI0)
  deamido-NAD(+) + L-glutamine + ATP + H2O = L-glutamate + AMP + diphosphate + NAD(+) + H(+) [RHEA:24384]

Pathway: NAD(+) biosynthesis (cofactor biosynthesis) in Akkermansia muciniphila ATCC BAA-835.
